Purine nucleoside salvage in Nitrosomonas oligotropha

Class: Purine metabolism. Proteins placed by automatic annotation (unreviewed entries).

Member: purine-nucleoside phosphorylase (EC 2.4.2.1). Genes: SAMN05216333_10224 (A0A1H8K6I8)
  a purine D-ribonucleoside + phosphate = a purine nucleobase + alpha-D-ribose 1-phosphate [RHEA:19805]
